Organism: Solanum lycopersicum
Source: MapMan bin assignment (PLAZA 5.0)

Genes assigned to this bin (1):
- Solyc02g088710.3

MapMan bin: Cell wall organisation > sporopollenin > biosynthesis > acyl-CoA synthetase (ACS5)
Identifier: 21.8.1.3
Parent bin: Cell wall organisation > sporopollenin > biosynthesis
